Target: Rnpepl1
Organism: Rattus norvegicus (translated from human by orthology)
Identifier: M0RA44

Regulation collected from pathway and interaction resources:
A0A0G2JSI8 regulates transcription of Rnpepl1 [HTRIdb; PMID 20610535]